# Valine, leucine and isoleucine biosynthesis - Candidatus Desulfovibrio trichonymphae
KEGG pathway dtr00290
Organism: Candidatus Desulfovibrio trichonymphae (Prokaryotes > Bacteria > Thermodesulfobacteriota > Desulfovibrio)
Derived from the reference map by orthology, which does not show that the pathway is active here.
Class: Metabolism > Amino acid metabolism

[Valine/isoleucine biosynthesis, pyruvate => valine / 2-oxobutanoate => isoleucine (module M00019, complete in this genome)]
1) Pyruvate => (S)-2-Acetolactate. (S)-2-Acetolactate + CO2 <=> 2 Pyruvate (R00226, EC 2.2.1.6). Catalysed by acetolactate synthase I/II/III large subunit: ilvI (RSDT_0189); acetolactate synthase I/III small subunit: ilvH (RSDT_0190).
2) (S)-2-Acetolactate <=> 3-Hydroxy-3-methyl-2-oxobutanoic acid (R05071, EC 1.1.1.86). Catalysed by ketol-acid reductoisomerase: ilvC (RSDT_0191).
3) 3-Hydroxy-3-methyl-2-oxobutanoic acid <=> (R)-2,3-Dihydroxy-3-methylbutanoate. (R)-2,3-Dihydroxy-3-methylbutanoate + NADP+ <=> 3-Hydroxy-3-methyl-2-oxobutanoic acid + NADPH + H+ (R04440, EC 1.1.1.86). Catalysed by ketol-acid reductoisomerase: ilvC.
* Alternative to steps 2-3: (S)-2-Acetolactate => (R)-2,3-Dihydroxy-3-methylbutanoate. (R)-2,3-Dihydroxy-3-methylbutanoate + NADP+ <=> (S)-2-Acetolactate + NADPH + H+ (R04439, EC 1.1.1.86). Catalysed by ketol-acid reductoisomerase: ilvC.
4) (R)-2,3-Dihydroxy-3-methylbutanoate => 3-Methyl-2-oxobutanoic acid. (R)-2,3-Dihydroxy-3-methylbutanoate <=> 3-Methyl-2-oxobutanoic acid + H2O (R04441, EC 4.2.1.9). Catalysed by dihydroxy-acid dehydratase: ilvD (RSDT_0102).
5) 3-Methyl-2-oxobutanoic acid => L-Valine. L-Valine + 2-Oxoglutarate <=> 3-Methyl-2-oxobutanoic acid + L-Glutamate (R01214, EC 2.6.1.42). Catalysed by branched-chain amino acid aminotransferase: ilvE (RSDT_0122).
6) New starting compound: 2-Oxobutanoate => (S)-2-Aceto-2-hydroxybutanoate. Pyruvate + 2-Oxobutanoate <=> (S)-2-Aceto-2-hydroxybutanoate + CO2 (R08648, EC 2.2.1.6). Catalysed by acetolactate synthase I/II/III large subunit: ilvI; acetolactate synthase I/III small subunit: ilvH.
7) (S)-2-Aceto-2-hydroxybutanoate <=> (R)-3-Hydroxy-3-methyl-2-oxopentanoate (R05069, EC 1.1.1.86). Catalysed by ketol-acid reductoisomerase: ilvC.
8) (R)-3-Hydroxy-3-methyl-2-oxopentanoate <=> (R)-2,3-Dihydroxy-3-methylpentanoate. (R)-2,3-Dihydroxy-3-methylpentanoate + NADP+ <=> (R)-3-Hydroxy-3-methyl-2-oxopentanoate + NADPH + H+ (R05068, EC 1.1.1.86). Catalysed by ketol-acid reductoisomerase: ilvC.
9) (R)-2,3-Dihydroxy-3-methylpentanoate => (S)-3-Methyl-2-oxopentanoic acid. (R)-2,3-Dihydroxy-3-methylpentanoate <=> (S)-3-Methyl-2-oxopentanoic acid + H2O (R05070, EC 4.2.1.9). Catalysed by dihydroxy-acid dehydratase: ilvD.
10) (S)-3-Methyl-2-oxopentanoic acid => L-Isoleucine. L-Isoleucine + 2-Oxoglutarate <=> (S)-3-Methyl-2-oxopentanoic acid + L-Glutamate (R02199, EC 2.6.1.42). Catalysed by branched-chain amino acid aminotransferase: ilvE.

[Leucine biosynthesis, 2-oxoisovalerate => 2-oxoisocaproate (module M00432, complete in this genome)]
1) 3-Methyl-2-oxobutanoic acid + Acetyl-CoA => alpha-Isopropylmalate. alpha-Isopropylmalate + CoA <=> Acetyl-CoA + 3-Methyl-2-oxobutanoic acid + H2O (R01213, EC 2.3.3.13). Catalysed by 2-isopropylmalate synthase: leuA (RSDT_0760), RSDT_0069.
2) alpha-Isopropylmalate <=> (2R,3S)-3-Isopropylmalate. alpha-Isopropylmalate <=> 2-Isopropylmaleate + H2O (R03968, EC 4.2.1.33). Catalysed by 3-isopropylmalate/(R)-2-methylmalate dehydratase large subunit: leuC (RSDT_0761); 3-isopropylmalate/(R)-2-methylmalate dehydratase small subunit: leuD (RSDT_0762). Then: (2R,3S)-3-Isopropylmalate <=> 2-Isopropylmaleate + H2O (R04001, EC 4.2.1.33). Catalysed by 3-isopropylmalate/(R)-2-methylmalate dehydratase large subunit: leuC; 3-isopropylmalate/(R)-2-methylmalate dehydratase small subunit: leuD.
3) (2R,3S)-3-Isopropylmalate => 4-Methyl-2-oxopentanoate. (2R,3S)-3-Isopropylmalate + NAD+ <=> (2S)-2-Isopropyl-3-oxosuccinate + NADH + H+ (R04426, EC 1.1.1.85). Catalysed by 3-isopropylmalate dehydrogenase: leuB (RSDT_0763). Then: 4-Methyl-2-oxopentanoate + CO2 <=> (2S)-2-Isopropyl-3-oxosuccinate (R01652). Non-enzymatic.

[Isoleucine biosynthesis, pyruvate => 2-oxobutanoate (module M00535, partly present)]
1) Pyruvate => (R)-2-Methylmalate. Reaction R07399. No gene is listed for this step.
2) (R)-2-Methylmalate => 2-Methylmaleate. (R)-2-Methylmalate <=> 2-Methylmaleate + H2O (R03896, EC 4.2.1.35). Catalysed by 3-isopropylmalate/(R)-2-methylmalate dehydratase large subunit: leuC; 3-isopropylmalate/(R)-2-methylmalate dehydratase small subunit: leuD.
3) 2-Methylmaleate => D-erythro-3-Methylmalate. 2-Methylmaleate + H2O <=> D-erythro-3-Methylmalate (R03898, EC 4.2.1.35). Catalysed by 3-isopropylmalate/(R)-2-methylmalate dehydratase large subunit: leuC; 3-isopropylmalate/(R)-2-methylmalate dehydratase small subunit: leuD.
4) D-erythro-3-Methylmalate => 2-Oxobutanoate. 2-Oxobutanoate + CO2 + NADH + H+ <=> D-erythro-3-Methylmalate + NAD+ (R00994, EC 1.1.1.85). Catalysed by 3-isopropylmalate dehydrogenase: leuB.

[Further reactions]
* L-Leucine <=> 4-Methyl-2-oxopentanoate. L-Leucine + 2-Oxoglutarate <=> 4-Methyl-2-oxopentanoate + L-Glutamate (R01090, EC 2.6.1.42). Catalysed by branched-chain amino acid aminotransferase: ilvE.

[Modules complete in this genome]
* Valine/isoleucine biosynthesis, pyruvate => valine / 2-oxobutanoate => isoleucine (M00019)
* Leucine biosynthesis, 2-oxoisovalerate => 2-oxoisocaproate (M00432)
